Alternate Carbon Metabolism in Alkalimonas amylolytica CGMCC 1 3430
Subsystem of EMBL GEMs Alkalimonas amylolytica CGMCC 1 3430, a genome-scale metabolic model of Alkalimonas amylolytica CGMCC 1 3430. It holds 62 reactions and 53 genes.
The model file names no subsystems; reactions are grouped by the subsystem or pathway that their identifiers have in BiGG, VMH, KEGG or MetaCyc, so a group may be only a fragment of its pathway.

reaction | equation | compartment | EC | gene rule | PMID
A5PISO: Arabinose-5-phosphate isomerase | D-Ribulose 5-phosphate ⇌ D-Arabinose 5-phosphate | cytosol | 5.3.1.13 | WP_091339254.1 | -
ACCOAL: Acetate-CoA ligase (ADP-forming) | ATP + CoA + Propionate (n-C3:0) → ADP + Phosphate + Propanoyl-CoA | cytosol | 6.2.1.13 | WP_091340978.1 | -
MCITS: 2-methylcitrate synthase | H2O + Oxaloacetate + Propanoyl-CoA → 2-Methylcitrate + CoA + H+ | cytosol | 2.3.3.5 | WP_091341123.1 | -
MCITD: 2-methylcitrate dehydratase | 2-Methylcitrate → Cis-2-Methylaconitate + H2O | cytosol | 4.2.1.79 | - | -
MICITDr: 2-methylisocitrate dehydratase | Cis-2-Methylaconitate + H2O ⇌ Methylisocitrate | cytosol | 4.2.1.99 | WP_091338181.1 or WP_091338481.1 or WP_091341121.1 | -
MCITL2: Methylisocitrate lyase | Methylisocitrate ⇌ Pyruvate + Succinate | cytosol | 4.1.3.30 | WP_091341125.1 | -
OCOAT2r: 3-oxoacid CoA-transferase (Succinyl-CoA: 3-methylbutanoate) | Succinyl-CoA + 3-Methylbutanoic acid ⇌ Succinate + Isovaleryl-CoA | cytosol | - | - | -
VOR1b: 4-methyl-2-oxopentaoate dehydrogenase (ferredoxin) | 4-Methyl-2-oxopentanoate + CoA + Ferredoxin (oxidized form 4:2) ⇌ CO2 + H+ + Isovaleryl-CoA + Ferredoxin (reduced form 4:2) | cytosol | - | - | -
VOR2b: 3-methyl-2-oxobutanoate dehydrogenase (ferredoxin) | 3-Methyl-2-oxobutanoate + CoA + Ferredoxin (oxidized form 4:2) ⇌ CO2 + H+ + Isobutyryl-CoA + Ferredoxin (reduced form 4:2) | cytosol | - | - | -
ACM6PH: N-acetylmuramate 6-phosphate hydrolase | N-acetylmuramate 6-phosphate + H2O → N-Acetyl-D-glucosamine 6-phosphate + D-Lactate | cytosol | 4.2.1.126 | WP_091338665.1 | -
AGDC: N-acetylglucosamine-6-phosphate deacetylase | N-Acetyl-D-glucosamine 6-phosphate + H2O → Acetate + D-Glucosamine 6-phosphate | cytosol | 3.5.1.25 | WP_091339109.1 or WP_091342337.1 | -
G6PDA: Glucosamine-6-phosphate deaminase | D-Glucosamine 6-phosphate + H2O → D-Fructose 6-phosphate + Ammonium | cytosol | 3.5.99.6 | WP_091339072.1 | -
ALCD1: Alcohol dehydrogenase (methanol) | Methanol + NAD+ ⇌ Formaldehyde + H+ + NADH | cytosol | 1.1.1.244 | - | -
ALCD19: Alcohol dehydrogenase (glycerol) | D-Glyceraldehyde + H+ + NADH ⇌ Glycerol + NAD+ | cytosol | 1.1.1.72 | WP_091341887.1 or WP_091344094.1 | -
GLYK: Glycerol kinase | ATP + Glycerol → ADP + Glycerol 3-phosphate + H+ | cytosol | 2.7.1.30 | WP_091341911.1 | -
G3PD2: Glycerol-3-phosphate dehydrogenase (NADP) | Glycerol 3-phosphate + NADP+ ⇌ Dihydroxyacetone phosphate + H+ + NADPH | cytosol | 1.1.1.94 | WP_091340820.1 | -
ALKP: Alkaline phosphatase | Dihydroxyacetone phosphate + H2O → Dihydroxyacetone + Phosphate | cytosol | 3.1.3.2 | WP_091344200.1 | -
ALCD4: Alcohol dehydrogenase (butanol) | NAD+ + Butanol ⇌ Butanal + H+ + NADH | cytosol | 1.1.1, 1.1.1.- | WP_091341887.1 | -
ALDD4: Aldehyde dehydrogenase (butanal, NAD) | Butanal + H2O + NAD+ → Butyrate (n-C4:0) + 2 H+ + NADH | cytosol | - | WP_091342398.1 | -
ALDD19xr: Aldehyde dehydrogenase (phenylacetaldehyde, NAD) | H2O + NAD+ + Phenylacetaldehyde ⇌ 2 H+ + NADH + Phenylacetic acid | cytosol | 1.2.1.5 | WP_091344216.1 | -
ALLTAMH: Allantoate amidohydrolase | Allantoate + 2 H+ + 2 H2O → CO2 + 2 Ammonium + (-)-Ureidoglycolate | cytosol | 3.5.3.9 | - | -
ARABDI: L-fucose isomerase | D Arabinose ⇌ D-Ribulose | cytosol | 5.3.1.3 | WP_091343262.1 | -
CDGUNPD: 3,5-cyclic-nucleotide phosphodiesterase | H2O + Cyclic diguanosine monophosphate → H+ + 5-Phosphoguanylyl(3->5)guanosine | cytosol | - | WP_091337774.1 or WP_091338437.1 or WP_091338577.1 or WP_091339484.1 or WP_091340175.1 or WP_091340195.1 or WP_091342153.1 or WP_091342837.1 or WP_091343007.1 or WP_091343202.1 or WP_091344740.1 | -
DDGLK: 2-dehydro-3-deoxygluconokinase | 2-Dehydro-3-deoxy-D-gluconate + ATP → 2-Dehydro-3-deoxy-D-gluconate 6-phosphate + ADP + H+ | cytosol | 2.7.1.45 | WP_091344887.1 | -
DHEDAA: 2,4-dihydroxyhept-2-ene-1,7-dioic acid aldolase | 2,4-Dihydroxyhept-2-enedioate → Pyruvate + Succinic semialdehyde | cytosol | 4.1.2.52 | - | -
FAO4: Fatty acid oxidation (Butanoyl-CoA ) | Butanoyl-CoA + FAD + H2O + NAD+ → Acetoacetyl-CoA + FADH2 + H+ + NADH | cytosol | - | WP_091341614.1 and WP_091342674.1 | -
FORCT: Formyl-CoA Transferase | Formyl-CoA + Oxalate ⇌ Formate + Oxalyl-CoA | cytosol | 2.8.3.16 | WP_091341541.1 | -
GALS3: A-galactosidase (melibiose) | H2O + Melibiose → D-Galactose + D-Glucose | cytosol | 3.2.1.22 | WP_091343101.1 | -
GALKr: Galactokinase | ATP + D-Galactose ⇌ ADP + Alpha-D-Galactose 1-phosphate + H+ | cytosol | 2.7.1.6 | WP_091340800.1 | -
UGLT: UDPglucose--hexose-1-phosphate uridylyltransferase | Alpha-D-Galactose 1-phosphate + UDPglucose ⇌ D-Glucose 1-phosphate + UDPgalactose | cytosol | 2.7.7.12 | - | -
MLTP1: Maltodextrin phosphorylase (maltopentaose) | Maltopentaose + Phosphate ⇌ D-Glucose 1-phosphate + Maltotetraose | cytosol | 2.4.1.1 | WP_091341221.1 | -
MLTP2: Maltodextrin phosphorylase (maltohexaose) | Maltohexaose + Phosphate ⇌ D-Glucose 1-phosphate + Maltopentaose | cytosol | 2.4.1.1 | WP_091341221.1 | -
MLTP3: Maltodextrin phosphorylase (maltoheptaose) | Maltoheptaose + Phosphate ⇌ D-Glucose 1-phosphate + Maltohexaose | cytosol | 2.4.1.1 | WP_091341221.1 | -
PGMT: Phosphoglucomutase | D-Glucose 1-phosphate ⇌ D-Glucose 6-phosphate | cytosol | 5.4.2.5 | WP_091341222.1 or WP_091342053.1 | -
AMALT4: Amylomaltase (maltohexaose) | Maltose + Maltohexaose → D-Glucose + Maltoheptaose | cytosol | 2.4.1.25 | WP_091345355.1 | -
MLTG5: Maltodextrin glucosidase (maltoheptaose) | H2O + Maltoheptaose → D-Glucose + Maltohexaose | cytosol | 3.2.1.20 | WP_091343101.1 or WP_091343109.1 | -
MLTG4: Maltodextrin glucosidase (maltohexaose) | H2O + Maltohexaose → D-Glucose + Maltopentaose | cytosol | 3.2.1.20 | WP_091343101.1 or WP_091343109.1 | -
AMALT3: Amylomaltase (maltopentaose) | Maltose + Maltopentaose → D-Glucose + Maltohexaose | cytosol | 2.4.1.25 | WP_091345355.1 | -
MLTG3: Maltodextrin glucosidase (maltopentaose) | H2O + Maltopentaose → D-Glucose + Maltotetraose | cytosol | 3.2.1.74 | WP_091343101.1 or WP_091343109.1 | -
AMALT2: Amylomaltase (maltotetraose) | Maltose + Maltotetraose → D-Glucose + Maltopentaose | cytosol | 2.4.1.25 | WP_091345355.1 | -
MLTG2: Maltodextrin glucosidase (maltotetraose) | H2O + Maltotetraose → D-Glucose + Maltotriose | cytosol | - | WP_091343101.1 or WP_091343109.1 | -
AMALT1: Amylomaltase (maltotriose) | Maltose + Maltotriose → D-Glucose + Maltotetraose | cytosol | 2.4.1.25 | WP_091345355.1 | -
MLTG1: Maltodextrin glucosidase (maltotriose) | H2O + Maltotriose → D-Glucose + Maltose | cytosol | 3.2.1.20 | WP_091343101.1 or WP_091343109.1 | -
MTI: Maltose trehalose isomerase | Trehalose ⇌ Maltose | cytosol | 5.4.99.16 | WP_091343109.1 | -
UDPG4E: UDPglucose 4-epimerase | UDPglucose ⇌ UDPgalactose | cytosol | 5.1.3.2 | WP_091341010.1 or WP_091341454.1 | -
HPYRRx: Hydroxypyruvate reductase (NADH) | H+ + Hydroxypyruvate + NADH → (R)-Glycerate + NAD+ | cytosol | 1.1.1.81 | WP_091338717.1 or WP_091342109.1 | -
INOSR: Ketoinositol reductase | Myo-Inositol + NADP+ ⇌ H+ + NADPH + 2-Inosose | cytosol | - | WP_091341623.1 | -
LACZ: B-galactosidase | H2O + Lactose → D-Galactose + D-Glucose | cytosol | 3.2.1.23 | WP_091339539.1 | -
LACZpp: B-galactosidase | H2O + Lactose → D-Galactose + D-Glucose | periplasm | 3.2.1.23 | WP_091339539.1 | -
LCADi: Lactaldehyde dehydrogenase | H2O + L-Lactaldehyde + NAD+ → 2 H+ + L-Lactate + NADH | cytosol | 1.2.1.22 | WP_091342398.1 | -
LCARS: Lacaldehyde reductase (S-propane-1,2-diol forming) | H+ + L-Lactaldehyde + NADH ⇌ (S)-Propane-1,2-diol + NAD+ | cytosol | 1.1.1.77 | WP_091341887.1 | -
PGLYCP: Phosphoglycolate phosphatase | 2-Phosphoglycolate + H2O → Glycolate + Phosphate | cytosol | 3.1.3.18 | WP_091341112.1 or WP_091342030.1 or WP_091342053.1 | -
PMANM: Phosphomannomutase | D-Mannose 1-phosphate ⇌ D-Mannose 6-phosphate | cytosol | 5.4.2.8 | WP_091342203.1 | -
PPM: Phosphopentomutase | Alpha-D-Ribose 1-phosphate ⇌ Alpha-D-Ribose 5-phosphate | cytosol | 5.4.2, 5.4.2.2, 5.4.2.7 | WP_091343722.1 | -
PPM2: Phosphopentomutase 2 (deoxyribose) | 2-Deoxy-D-ribose 1-phosphate ⇌ 2-Deoxy-D-ribose 5-phosphate | cytosol | 5.4.2.7 | WP_091343722.1 | -
DRPA: Deoxyribose-phosphate aldolase | 2-Deoxy-D-ribose 5-phosphate → Acetaldehyde + Glyceraldehyde 3-phosphate | cytosol | 4.1.2.4 | WP_091341242.1 | -
ALDD2x: Aldehyde dehydrogenase (acetaldehyde, NAD) | Acetaldehyde + H2O + NAD+ → Acetate + 2 H+ + NADH | cytosol | 1.2.1.5 | WP_091342398.1 or WP_091344216.1 | -
RBK: Ribokinase | ATP + D-Ribose → ADP + H+ + Alpha-D-Ribose 5-phosphate | cytosol | 2.7.1.15 | - | -
SUCR: Sucrose hydrolyzing enzyme | H2O + Sucrose → D-Fructose + D-Glucose | cytosol | 3.2.1.48 | WP_091343109.1 | -
HEX7: Hexokinase (D-fructose:ATP) | ATP + D-Fructose → ADP + D-Fructose 6-phosphate + H+ | cytosol | 2.7.1.4 | WP_091340156.1 | -
TRE6PH: Trehalose-6-phosphate hydrolase | H2O + Alpha,alpha'-Trehalose 6-phosphate → D-Glucose 6-phosphate + D-Glucose | cytosol | 3.2.1.93 | WP_091343109.1 | -
TREH: Alpha,alpha-trehalase | H2O + Trehalose → 2 D-Glucose | cytosol | 3.2.1.28 | - | -

Genes: WP_091339254.1, WP_091340978.1, WP_091338665.1, WP_091339109.1, WP_091342337.1, WP_091341887.1, WP_091344094.1, WP_091344216.1, WP_091342398.1, WP_091344200.1, WP_091345355.1, WP_091343262.1, WP_091337774.1, WP_091338437.1, WP_091338577.1, WP_091339484.1, WP_091340175.1, WP_091340195.1, WP_091342153.1, WP_091342837.1, WP_091343007.1, WP_091343202.1, WP_091344740.1, WP_091344887.1, WP_091341242.1, WP_091341614.1, WP_091342674.1, WP_091341541.1, WP_091340820.1, WP_091339072.1, WP_091340800.1, WP_091343101.1, WP_091341911.1, WP_091340156.1, WP_091338717.1, WP_091342109.1, WP_091341623.1, WP_091339539.1, WP_091341125.1, WP_091341123.1, WP_091338181.1, WP_091338481.1, WP_091341121.1, WP_091343109.1, WP_091341221.1, WP_091341112.1, WP_091342030.1, WP_091342053.1, WP_091341222.1, WP_091342203.1, WP_091343722.1, WP_091341010.1, WP_091341454.1